Organism: Physcomitrium patens
Source: MapMan bin assignment (MapMan 3, cosmoss V1.6)

Genes assigned to this bin (8):
Pp1s149_275V6.1, Pp1s154_130V6.1, Pp1s154_79V6.1, Pp1s154_79V6.2, Pp1s198_161V6.1, Pp1s381_24V6.1, Pp1s77_252V6.1, Pp1s8410_2V6.1

MapMan bin: amino acid metabolism > synthesis > aromatic aa > tryptophan > anthranilate synthase
Identifier: 13.1.6.5.1
Parent bin: amino acid metabolism > synthesis > aromatic aa > tryptophan
